One subsystem of AGORA2 Haemophilus pittmaniae HK 85, a genome-scale metabolic model of Haemophilus pittmaniae HK 85, version 2.01: 3 reactions and 4 genes.
Reactions are grouped by the subsystem they have in other AGORA2 strains.

1. Formate Dehydrogenase, EC 1.2.1.2
   Formate + NAD+ → CO2 + NADH  (cytoplasm)
   Genes: HMPREF9952_RS08190 or HMPREF9952_RS08200 or HMPREF9952_RS08185

2. Glycolate dehydrogenase (NAD), EC 1.1.1.26
   glyoxylate + H+ + NADH → glycolate + NAD+  (cytoplasm)
   Genes: HMPREF9952_RS05365 and unknown gene

3. Glycolate Dehydrogenase (NADP), EC 1.1.1.79
   glyoxylate + H+ + NADPH → glycolate + NADP+  (cytoplasm)
   Genes: unknown gene and HMPREF9952_RS05365

Subsystem: Glyoxylate and dicarboxylate metabolism